Organism: Tripterygium wilfordii
Source: MapMan bin assignment (PLAZA 5.0)

Photoreceptor (2):
TWI75G0993, TWI79G1269

Transcriptional regulator (2):
TWI34G0582, TWI63G1394

Regulatory protein (2):
TWI14G0609, TWI39G0522

MapMan bin: External stimuli response > light > UV-B light
Identifier: 26.1.3
Parent bin: External stimuli response > light
Child terms with annotated genes: External stimuli response > light > UV-B light > photoreceptor (UVR8) (2); External stimuli response > light > UV-B light > transcriptional regulator (HY5) (2); External stimuli response > light > UV-B light > regulatory protein (RUP) (2)
